Organism: Davidia involucrata
Source: MapMan bin assignment (PLAZA 5.0)

Genes assigned to this bin (1):
- Dinv25280

MapMan bin: Nutrient uptake > metal homeostasis > iron > long-distance iron transport > ferric cation chelator protein (FPN)
Identifier: 25.4.2.5.2
Parent bin: Nutrient uptake > metal homeostasis > iron > long-distance iron transport
